Organism: Glycine max
Source: MapMan bin assignment (MapMan store resource 533)

Subgroup 1 (1):
- LOC100815380 (WD repeat-containing protein 70)

Subgroup 2 (4):
- LOC100791300 (DDB1- and CUL4-associated factor 8)
- LOC100794236 (DDB1- and CUL4-associated factor 8)
- LOC100776572 (DDB1- and CUL4-associated factor 8)
- LOC100797330 (DDB1- and CUL4-associated factor 8)

Subgroup 3 (2):
- LOC100820036 (protein ALTERED SEED GERMINATION 2)
- LOC100793917 (protein ALTERED SEED GERMINATION 2)

COP1-SPA subcomplex (12):
- LOC100802144 (protein SUPPRESSOR OF PHYA-105 1)
- LOC100813452 (protein SPA1-RELATED 2)
- LOC100776980 (protein SPA1-RELATED 2)
- LOC100784064 (protein SPA1-RELATED 3)
- LOC100784300 (protein SPA1-RELATED 2)
- LOC100813635 (protein SPA1-RELATED 3)
- LOC100811457 (protein SPA1-RELATED 3)
- LOC100788171 (E3 ubiquitin-protein ligase COP1)
- LOC100778303 (protein SPA1-RELATED 2)
- LOC100813745 (E3 ubiquitin-protein ligase COP1)
- LOC100799267 (protein SUPPRESSOR OF PHYA-105 1)
- LOC100809718 (protein SPA1-RELATED 3)

MapMan bin: Protein homeostasis > ubiquitin-proteasome system > ubiquitin-fold protein conjugation > Cullin-based ubiquitylation complexes > CUL4-DDB1 E3 ubiquitin ligase complexes > substrate adaptor activities
Identifier: 19.2.2.8.3.4
Parent bin: Protein homeostasis > ubiquitin-proteasome system > ubiquitin-fold protein conjugation > Cullin-based ubiquitylation complexes > CUL4-DDB1 E3 ubiquitin ligase complexes
Child terms with annotated genes: Protein homeostasis > ubiquitin-proteasome system > ubiquitin-fold protein conjugation > Cullin-based ubiquitylation complexes > CUL4-DDB1 E3 ubiquitin ligase complexes > substrate adaptor activities > substrate adaptor (OZS3) (1); Protein homeostasis > ubiquitin-proteasome system > ubiquitin-fold protein conjugation > Cullin-based ubiquitylation complexes > CUL4-DDB1 E3 ubiquitin ligase complexes > substrate adaptor activities > substrate adaptor (ABD1) (4); Protein homeostasis > ubiquitin-proteasome system > ubiquitin-fold protein conjugation > Cullin-based ubiquitylation complexes > CUL4-DDB1 E3 ubiquitin ligase complexes > substrate adaptor activities > substrate adaptor (ASG2) (2); Protein homeostasis > ubiquitin-proteasome system > ubiquitin-fold protein conjugation > Cullin-based ubiquitylation complexes > CUL4-DDB1 E3 ubiquitin ligase complexes > substrate adaptor activities > COP1-SPA substrate adaptor subcomplex (12)
